MapMan bin: External stimuli response > pathogen > effector-triggered immunity (ETI) network > co-regulatory protein (RAR1)
Species: Allium sativum
Database: MapMan bin assignment (PLAZA 5.0)
Identifier: 26.9.2.5
Parent bin: External stimuli response > pathogen > effector-triggered immunity (ETI) network

Genes assigned to this bin (2):
- Asa5G03191
- Asa5G03193
